One subsystem of Gut microbiome atlas model msp_0533, a genome-scale metabolic model of unclassified Roseburia (metagenomic species pangenome msp_0533): 18 reactions.
The model file names no subsystems; reactions are grouped by the subsystem or pathway that their identifiers have in BiGG, VMH, KEGG or MetaCyc, so a group may be only a fragment of its pathway.

- L-Serine + indol → H2O + L-Tryptophan in the cytosol. L-Serine hydro-lyase (adding indoleglycerol-phosphate) (EC 4.2.1.20), no gene assigned.
- H+ + Pretyrosine → H2O + CO2 + L-Phenylalanine in the cytosol. L-Arogenate hydro-lyase (decarboxylating) (EC 4.2.1.51, 4.2.1.91), no gene assigned.
- H2O + Phosphoenolpyruvate + D-Erythrose4-phosphate → Phosphate + H+ + DAHP in the cytosol. Phosphoenolpyruvate:D-erythrose-4-phosphate (EC 2.5.1.54, 4.1.2.15), no gene assigned.
- DAHP → Phosphate + H+ + 5-Dehydroquinate in the cytosol. 2-Dehydro-3-deoxy-D-arabino-heptonate 7-phosphate phosphate-lyase (EC 4.2.3.4, 4.6.1.3), no gene assigned.
- 5-Dehydroquinate → H2O + 3-Dehydroshikimate in the cytosol. 3-Dehydroquinate hydro-lyase (EC 4.2.1.10), no gene assigned.
- NADP + Shikimate ⇌ NADPH + H+ + 3-Dehydroshikimate in the cytosol. Shikimate:NADP+ 5-oxidoreductase (EC 1.1.1.25, 1.1.1.282), no gene assigned.
- Glyceraldehyde3-phosphate + indol → Indoleglycerol phosphate in the cytosol. (1S,2R)-1-C-(indol-3-yl)glycerol 3-phosphate (EC 4.1.2.8, 4.2.1.20), no gene assigned.
- ATP + Shikimate → ADP + 3-phosphoshikimate in the cytosol. ATP:shikimate 3-phosphotransferase (EC 2.7.1.71), no gene assigned.
- Phosphoenolpyruvate + 3-phosphoshikimate ⇌ Phosphate + H+ + 5-O--1-Carboxyvinyl-3-phosphoshikimate in the cytosol. Phosphoenolpyruvate:3-phosphoshikimate (EC 2.5.1.19), no gene assigned.
- 5-O--1-Carboxyvinyl-3-phosphoshikimate → Phosphate + H+ + Chorismate in the cytosol. 5-O-(1-Carboxyvinyl)-3-phosphoshikimate phosphate-lyase (EC 4.2.3.5), no gene assigned.
- NH3 + Chorismate → H2O + Pyruvate + H+ + Anthranilate in the cytosol. Chorismate pyruvate-lyase (amino-accepting) (EC 4.1.3.27), no gene assigned.
- Anthranilate + PRPP → PPi + N-5-phosphoribosyl-anthranilate in the cytosol. N-(5-Phospho-D-ribosyl)anthranilate:pyrophosphate (EC 2.4.2.18), no gene assigned.
- N-5-phosphoribosyl-anthranilate ⇌ 1-(2-carboxyphenylamino)-1-deoxyribulose 5-phosphate in the cytosol. N-(5-Phospho-beta-D-ribosyl)anthranilate ketol-isomerase (EC 5.3.1.24), no gene assigned.
- H+ + 1-(2-carboxyphenylamino)-1-deoxyribulose 5-phosphate → H2O + CO2 + Indoleglycerol phosphate in the cytosol. 1-(2-Carboxyphenylamino)-1-deoxy-D-ribulose-5-phosphate (EC 4.1.1.48), no gene assigned.
- L-Glutamine + Chorismate → Pyruvate + L-Glutamate + H+ + Anthranilate in the cytosol. Chorismate pyruvate-lyase (amino-accepting) (EC 4.1.3.27), no gene assigned.
- Chorismate → Prephenate in the cytosol. Chorismate pyruvatemutase (EC 5.4.99.5), no gene assigned.
- H+ + Prephenate → H2O + CO2 + Phenylpyruvate in the cytosol. Prephenate hydro-lyase (decarboxylating) (EC 4.2.1.51, 4.2.1.91), no gene assigned.
- NAD + Prephenate → NADH + CO2 + p-hydroxyphenylpyruvate in the cytosol. Prephenate:NAD+ oxidoreductase(decarboxylating) (EC 1.3.1.12, 1.3.1.43, 1.3.1.52), no gene assigned.

Subsystem: Phenylalanine, tyrosine and tryptophan biosynthesis